Organism: Alicyclobacillus tolerans. Proteins placed by automatic annotation (unreviewed entries).

Member: coproporphyrinogen III oxidase (coproporphyrin-forming) (EC 1.3.3.15). Genes: SAMN05443507_101164 (A0A1M6K758)
  coproporphyrinogen III + 3 O2 = coproporphyrin III + 3 H2O2 [RHEA:43436]
Member: coproporphyrin ferrochelatase (EC 4.99.1.9). Genes: cpfC (SAMN05443507_101163, A0A1M6K766)
  Fe-coproporphyrin III + 2 H(+) = coproporphyrin III + Fe(2+) [RHEA:49572]

Pathway: protoheme biosynthesis (porphyrin-containing compound metabolism) in Alicyclobacillus tolerans.
